FAD biosynthesis in Alkalibacterium gilvum

Class: Cofactor biosynthesis. Proteins placed by automatic annotation (unreviewed entries).

Sub-pathway: FAD from FMN
Step 1 of 1: FAD synthase (EC 2.7.7.2); riboflavin kinase (EC 2.7.1.26). Genes: SAMN04488113_101120 (A0A1H6QZR7)
  FMN + ATP + H(+) = FAD + diphosphate [RHEA:17237]
  riboflavin + ATP = FMN + ADP + H(+) [RHEA:14357]
